L-leucine biosynthesis in Neptunomonas marina

Class: Amino-acid biosynthesis. Proteins placed by automatic annotation (unreviewed entries).

Sub-pathway: L-leucine from 3-methyl-2-oxobutanoate
Step 1 of 4: 2-isopropylmalate synthase (EC 2.3.3.13). Genes: leuA (EOE65_05050, A0A437QA80), leuA (EOE65_01630, A0A437QD80)
  3-methyl-2-oxobutanoate + acetyl-CoA + H2O = (2S)-2-isopropylmalate + CoA + H(+) [RHEA:21524]
Step 2 of 4: 3-isopropylmalate dehydratase (EC 4.2.1.33). Genes: leuD (EOE65_01370, A0A437QCQ5), leuC (EOE65_01365, A0A437QD28)
  (2R,3S)-3-isopropylmalate = (2S)-2-isopropylmalate [RHEA:32287]
Step 3 of 4: 3-isopropylmalate dehydrogenase (EC 1.1.1.85). Genes: leuB (EOE65_01375, A0A437QCV0)
  (2R,3S)-3-isopropylmalate + NAD(+) = 4-methyl-2-oxopentanoate + CO2 + NADH [RHEA:32271]
Step 4 of 4: branched-chain-amino-acid transaminase (EC 2.6.1.42). Genes: EOE65_06120 (A0A437QB44)
  L-valine + 2-oxoglutarate = 3-methyl-2-oxobutanoate + L-glutamate [RHEA:24813]
  L-isoleucine + 2-oxoglutarate = (S)-3-methyl-2-oxopentanoate + L-glutamate [RHEA:24801]
  L-leucine + 2-oxoglutarate = 4-methyl-2-oxopentanoate + L-glutamate [RHEA:18321]
